Methionine Metabolism in Capnocytophaga gingivalis ATCC 33624
Subsystem of EMBL GEMs Capnocytophaga gingivalis ATCC 33624, a genome-scale metabolic model of Capnocytophaga gingivalis ATCC 33624. It holds 21 reactions and 14 genes.
The model file names no subsystems; reactions are grouped by the subsystem or pathway that their identifiers have in BiGG, VMH, KEGG or MetaCyc, so a group may be only a fragment of its pathway.

- Acetyl-CoA + L-Homoserine <-> CoA + O Acetyl L homoserine in the cytosol. Homoserine O trans acetylase (EC 2.3.1.31), encoded by WP_002666185.1 or WP_002668680.1.
- Hydrogen sulfide + O Acetyl L homoserine -> Acetate + H+ + L-Homocysteine in the cytosol. O acetylhomoserine  thiol  lyase (EC 2.5.1.49), encoded by WP_002665799.1 or WP_002668680.1.
- L-Homocysteine + L-Serine -> L-Cystathionine + H2O in the cytosol. Cystathionine beta synthase (EC 4.2.1.22), encoded by WP_002666236.1.
- L-Cystathionine + H2O -> 2-Oxobutanoate + L-Cysteine + Ammonium in the cytosol. Cystathionine g lyase (EC 4.4.1.1), encoded by WP_002665799.1.
- L-Cysteine + O Acetyl L homoserine -> Acetate + L-Cystathionine + H+ in the cytosol. Metb1 (EC 2.5.1.48), encoded by WP_002665799.1.
- L-Cystathionine + H2O -> L-Homocysteine + Ammonium + Pyruvate in the cytosol. Cystathionine b-lyase (EC 4.4.1.8), encoded by WP_002665799.1 or WP_002667807.1 or WP_002668680.1.
- 5-Methyltetrahydrofolate + L-Homocysteine -> H+ + L-Methionine + 5,6,7,8-Tetrahydrofolate in the cytosol. Methionine synthase (EC 2.1.1.13), encoded by WP_002667783.1.
- ATP + H2O + L-Methionine -> S-Adenosyl-L-methionine + Phosphate + Diphosphate in the cytosol. Methionine adenosyltransferase (EC 2.5.1.6), encoded by WP_002667952.1.
- S-Adenosyl-L-methionine + Cytosine <-> S-Adenosyl-L-homocysteine + H+ + 5-Methylcytosine in the cytosol. Cytosine 5 methyltransferase (EC 2.1.1.37), encoded by WP_002665971.1.
- S-Adenosyl-L-homocysteine + H2O -> Adenine + S-Ribosyl-L-homocysteine in the cytosol. S-adenosylhomocysteine nucleosidase (EC 3.2.2.9), encoded by WP_002665662.1.
- S-Ribosyl-L-homocysteine -> 4,5-dihydroxy-2,3-pentanedione + L-Homocysteine in the cytosol. S-ribosylhomocysteine cleavage enzyme (EC 4.4.1.21), encoded by CGC50_RS09825.
- 4,5-dihydroxy-2,3-pentanedione -> H2O + 4-hydroxy-5-methyl-3(2H)-furanone in the cytosol. 4,5-dihydroxy-2,3-pentanedione cyclization (spontaneous), spontaneous (no gene).
- 5-Methyltetrahydrofolate + L-Homocysteine -> L-Methionine + 5,6,7,8-Tetrahydrofolate in the cytosol. METS (EC 2.1.1.13), encoded by WP_002667783.1.
- Hydrogen peroxide + L-Methionine -> H2O + L-Methionine Sulfoxide in the cytosol. Methionine oxidation (spontaneous), spontaneous (no gene).
- L-Methionine Sulfoxide + Reduced thioredoxin -> H2O + L-Methionine + Oxidized thioredoxin in the cytosol. L-methionine-S-oxide reductase (EC 1.8.4.14), encoded by WP_002665760.1 or WP_002666246.1 or (WP_002665760.1 and trxA) or (WP_002665760.1 and CGC50_RS02210).
- Hydrogen peroxide + L-Methionine -> H2O + L-methionine-R-sulfoxide in the cytosol. Methionine oxidation 2 (spontaneous), spontaneous (no gene).
- L-methionine-R-sulfoxide + Reduced thioredoxin -> H2O + L-Methionine + Oxidized thioredoxin in the cytosol. L-methionine-R-sulfoxide reductase (EC 1.8.4.14), encoded by WP_002666246.1.
- L-Cysteine + O-Succinyl-L-homoserine -> L-Cystathionine + H+ + Succinate in the cytosol. O-succinylhomoserine lyase (L-cysteine) (EC 2.5.1.48), encoded by WP_002665799.1 or WP_002668680.1.
- L-Homoserine + Succinyl-CoA -> CoA + O-Succinyl-L-homoserine in the cytosol. Homoserine O-succinyltransferase (EC 2.3.1.46), no gene assigned.
- Hydrogen sulfide + O-Succinyl-L-homoserine -> H+ + L-Homocysteine + Succinate in the cytosol. O-succinylhomoserine lyase (H2S) (EC 2.5.1.48), encoded by WP_002665799.1 or WP_002668680.1.
- H2O + O-Succinyl-L-homoserine -> 2-Oxobutanoate + H+ + Ammonium + Succinate in the cytosol. O succinylhomoserine lyase  elimination   reversible (EC 4.2.99.9), encoded by WP_002665799.1.